Organism: Rattus norvegicus (translated from human by orthology)
Evidence: text mining, prediction, high-throughput screens or automatic expansion of pathway diagrams; not curated as such by hand

Text-mined or predicted regulation:
Transcription factors without a cited paper, each regulates transcription of [this gene product]: Elk1, Etv1, Nrif1 [ReMap, DoRothEA confidence D]; Hnf4a, Mitf [PAZAR, DoRothEA confidence D]

Target: A6HSE1
Identifier: A6HSE1